One carbon pool by folate - Geobacillus lituanicus
KEGG pathway gli00670
Organism: Geobacillus lituanicus (Prokaryotes > Bacteria > Bacilli > Geobacillus)
Derived from the reference map by orthology, which does not show that the pathway is active here.
Class: Metabolism > Metabolism of cofactors and vitamins

## C1-unit interconversion, prokaryotes (module M00140, partly present)
1) Tetrahydrofolate <=> 5,10-Methylenetetrahydrofolate. 5,10-Methylenetetrahydrofolate + Glycine + H2O <=> Tetrahydrofolate + L-Serine (R00945, EC 2.1.2.1). Catalysed by glycine hydroxymethyltransferase: GLN3_09565.
2) 5,10-Methylenetetrahydrofolate <=> 5,10-Methenyltetrahydrofolate. 5,10-Methylenetetrahydrofolate + NADP+ <=> 5,10-Methenyltetrahydrofolate + NADPH (R01220, EC 1.5.1.5). Catalysed by methylenetetrahydrofolate dehydrogenase (NADP+) / methenyltetrahydrofolate cyclohydrolase: GLN3_04890.
3) 5,10-Methenyltetrahydrofolate <=> 10-Formyltetrahydrofolate. 5,10-Methenyltetrahydrofolate + H2O <=> 10-Formyltetrahydrofolate + H+ (R01655, EC 3.5.4.9). Catalysed by methylenetetrahydrofolate dehydrogenase (NADP+) / methenyltetrahydrofolate cyclohydrolase: GLN3_04890.
4) 10-Formyltetrahydrofolate <=> Tetrahydrofolate. Reaction R00943. No gene is listed for this step.

## Further reactions
5-Methyltetrahydrofolate <=> Tetrahydrofolate. 5-Methyltetrahydrofolate + L-Homocysteine <=> Tetrahydrofolate + L-Methionine (R00946, EC 2.1.1.13). Catalysed by 5-methyltetrahydrofolate--homocysteine methyltransferase: GLN3_13800; methionine synthase / methylenetetrahydrofolate reductase (NADH): GLN3_13805.
Tetrahydrofolate <=> 5,10-Methylenetetrahydrofolate. [Protein]-S8-aminomethyldihydrolipoyllysine + Tetrahydrofolate <=> Dihydrolipoylprotein + 5,10-Methylenetetrahydrofolate + Ammonia (R04125, EC 2.1.2.10). Catalysed by glycine cleavage system T protein (aminomethyltransferase): GLN3_05040.
5,10-Methylenetetrahydrofolate <=> Dihydrofolate. dUMP + 5,10-Methylenetetrahydrofolate <=> Dihydrofolate + dTMP (R02101, EC 2.1.1.45). Catalysed by thymidylate synthase: GLN3_02185.
Dihydrofolate <=> Tetrahydrofolate. Tetrahydrofolate + NAD+ <=> Dihydrofolate + NADH + H+ (R00936, EC 1.5.1.3). Catalysed by dihydrofolate reductase: GLN3_02180.
Dihydrofolate <=> Tetrahydrofolate. Tetrahydrofolate + NADP+ <=> Dihydrofolate + NADPH + H+ (R00939, EC 1.5.1.3). Catalysed by dihydrofolate reductase: GLN3_02180.
5,10-Methylenetetrahydrofolate => 5-Methyltetrahydrofolate. 5-Methyltetrahydrofolate + NAD+ <=> 5,10-Methylenetetrahydrofolate + NADH + H+ (R07168, EC 1.5.1.54). Catalysed by methionine synthase / methylenetetrahydrofolate reductase (NADH): GLN3_13805.
5,10-Methenyltetrahydrofolate => Folinic acid. Folinic acid <=> 5,10-Methenyltetrahydrofolate + H2O (R02300, EC 2.1.2.10). Catalysed by glycine cleavage system T protein (aminomethyltransferase): GLN3_05040.
Folinic acid => 5,10-Methenyltetrahydrofolate. ATP + Folinic acid + H+ <=> ADP + Orthophosphate + 5,10-Methenyltetrahydrofolate (R02301, EC 6.3.3.2). Catalysed by 5-formyltetrahydrofolate cyclo-ligase: GLN3_05155.
5,10-Methenyltetrahydrofolate => Tetrahydrofolate. 5'-Phosphoribosylglycinamide + 5,10-Methenyltetrahydrofolate + H2O <=> 5'-Phosphoribosyl-N-formylglycinamide + Tetrahydrofolate (R04326, EC 2.1.2.2). Catalysed by phosphoribosylglycinamide formyltransferase 1: GLN3_11800.
10-Formyltetrahydrofolate => Tetrahydrofolate. 10-Formyltetrahydrofolate + H2O <=> Formate + Tetrahydrofolate (R00944, EC 3.5.1.10). Catalysed by formyltetrahydrofolate deformylase: GLN3_01915.
10-Formyltetrahydrofolate => Tetrahydrofolate. L-Methionyl-tRNA + 10-Formyltetrahydrofolate <=> Tetrahydrofolate + N-Formylmethionyl-tRNA (R03940, EC 2.1.2.9). Catalysed by methionyl-tRNA formyltransferase: GLN3_16135.
10-Formyltetrahydrofolate <=> Tetrahydrofolate. 10-Formyltetrahydrofolate + 5'-Phosphoribosylglycinamide <=> Tetrahydrofolate + 5'-Phosphoribosyl-N-formylglycinamide (R04325, EC 2.1.2.2). Catalysed by phosphoribosylglycinamide formyltransferase 1: GLN3_11800.
10-Formyltetrahydrofolate <=> Tetrahydrofolate. 10-Formyltetrahydrofolate + 1-(5'-Phosphoribosyl)-5-amino-4-imidazolecarboxamide <=> Tetrahydrofolate + 1-(5'-Phosphoribosyl)-5-formamido-4-imidazolecarboxamide (R04560, EC 2.1.2.3). Catalysed by phosphoribosylaminoimidazolecarboxamide formyltransferase / IMP cyclohydrolase: GLN3_11805.
Folate => Tetrahydrofolate. Tetrahydrofolate + 2 NAD+ <=> Folate + 2 NADH + 2 H+ (R00937, EC 1.5.1.3). Catalysed by dihydrofolate reductase: GLN3_02180.
Folate => Tetrahydrofolate. Tetrahydrofolate + 2 NADP+ <=> Folate + 2 NADPH + 2 H+ (R00940, EC 1.5.1.3). Catalysed by dihydrofolate reductase: GLN3_02180.
Folate <=> Dihydrofolate. Dihydrofolate + NAD+ <=> Folate + NADH + H+ (R02235, EC 1.5.1.3). Catalysed by dihydrofolate reductase: GLN3_02180.
Folate <=> Dihydrofolate. Dihydrofolate + NADP+ <=> Folate + NADPH + H+ (R02236, EC 1.5.1.3). Catalysed by dihydrofolate reductase: GLN3_02180.

## Modules complete in this genome
Glycine cleavage system (M00621)
